Organism: Brassica rapa FPsc
Source: Brapa_fpscCyc enzyme list, placed on PMN pathways by enzyme name (computationally predicted pathway/genome database)

Steps:
1. an electron-transfer quinone + L-proline [in] => an electron-transfer quinol + H+ [in] + (S)-1-pyrroline-5-carboxylate [in] (EC 1.5.5.2; location: inner membrane (sensu Gram-negative Bacteria))
   enzyme: proline dehydrogenase, encoded by Brara.I00357, Brara.D00916, Brara.F03058, Brara.B03407
2. H+ + H2O + (S)-1-pyrroline-5-carboxylate <=> L-glutamate 5-semialdehyde (spontaneous)
3. L-glutamate 5-semialdehyde + H2O + NAD+ => L-glutamate + NADH + 2 H+ (EC 1.2.1.88)
   enzyme: 1-pyrroline-5-carboxylate dehydrogenase, encoded by Brara.I03811, Brara.F02164, Brara.C02032, Brara.E00599, Brara.D02414

Genes (9): Brara.I00357, Brara.D00916, Brara.F03058, Brara.B03407, Brara.I03811, Brara.F02164, Brara.C02032, Brara.E00599, Brara.D02414

The pathway described above is: L-proline degradation

Identifier: PROUT-PWY
Synonyms: L-proline utilization
Pathway class: L-proline Degradation
Evidence in the reference record: experimental

Summary (from the reference record of this pathway):
Like in other organisms, proline degradation in plants is catalyzed by sequential actions of two enzymes, proline dehydrogenase 1 and 1-pyrroline-5-carboxylate dehydrogenase. The cofactor of the former is unknown, whereas 1-pyrroline-5-carboxylate dehydrogenase uses both NAD+ and NADP+ as a cofactor, with a preference for NAD+. Both enzymes are localized in the mitochondria [PMID 12223682].
